EMBL GEMs Stenotrophomonas panacihumi JCM 16536: Reactions with no subsystem
Organism: Stenotrophomonas panacihumi JCM 16536
18 reactions and 10 genes.

reaction | equation | compartment | EC | gene rule | PMID
Arsenate reductase (thioredoxin) | Arsenate + Reduced thioredoxin → Arsenite + H2O + Oxidized thioredoxin | cytosol | 1.20.4.4 | - | -
3 hydroxyacyl CoA dehydratase  3 hydroxydodecanoyl CoA | (S)-3-Hydroxydodecanoyl-CoA ⇌ H2O + Trans Dodec 2 enoyl CoA | cytosol | - | WP_057644307.1 | -
NAD(P)H-flavin oxidoreductase | Reduced FMN + NADP+ → FMN + H+ + NADPH | cytosol | 1.5.1.39 | WP_057648120.1 | -
Glutaredoxin reductase | Glutaredoxin (oxidized) + 2 Reduced glutathione → Glutaredoxin (reduced) + Oxidized glutathione | cytosol | 1.8.4.2 | WP_057646433.1 or WP_057648473.1 | -
SCYSSL | 2 Reduced glutathione + S-Sulfo-L-cysteine ⇌ L-Cysteine + Oxidized glutathione + H+ + Sulfite | cytosol | - | - | -
Biomass reaction | 0.000215957 10-Formyltetrahydrofolate + 0.497466 L-Alanine + 0.000215957 S-Adenosyl-L-methionine + 0.286451 L-Arginine + 0.233442 L-Asparagine + 0.233442 L-Aspartate + 52.4155 ATP + 0.00504062 Calcium + 0.00504062 Chloride + 0.000557809 CoA + 9.68419e-05 Co2+ + 0.129292 CTP + 0.000686609 Cu2+ + 0.0886878 L-Cysteine + 0.0253397 DATP + 0.0261638 DCTP + 0.0261638 DGTP + 0.0253397 DTTP + 0.000215957 FAD + 0.00650293 Fe2+ + 0.00756142 Fe3+ + 0.254849 L-Glutamine + 0.254849 L-Glutamate + 0.59329 Glycine + 0.208303 GTP + 47.0666 H2O + 0.0917461 L-Histidine + 0.281354 L-Isoleucine + 0.189029 Potassium + 0.436303 L-Leucine + 0.332324 L-Lysine + 0.148832 L-Methionine + 0.00840103 Magnesium + 0.000215957 5,10-Methylenetetrahydrofolate + 0.000669178 Mn2+ + 9.68419e-05 Menaquinol 8 + 0.00177318 NAD+ + 0.000432883 NADP+ + 0.179414 L-Phenylalanine + 0.214074 L-Proline + 0.000215957 Pyridoxal 5'-phosphate + 0.000215957 Riboflavin + 0.208977 L-Serine + 0.004201 Sulfate + 0.000215957 5,6,7,8-Tetrahydrofolate + 0.000215957 Thiamine diphosphate + 0.245675 L-Threonine + 0.0550478 L-Tryptophan + 0.133541 L-Tyrosine + 0.0968419 Undecaprenyl-diphospho-N-acetylmuramoyl-(N-acetylglucosamine)-L-ala-D-glu-meso-2,6-diaminopimeloyl-D-ala-D-ala + 0.139553 UTP + 0.409798 L-Valine + 0.000330231 Zinc → 52.2462 ADP + 52.2462 H+ + 52.242 Phosphate + 0.749462 Diphosphate | cytosol | - | - | -
3 hydroxyacyl CoA dehydrogenase  acetoacetyl CoA | Acetoacetyl-CoA + H+ + NADH ⇌ NAD+ + S 3 Hydroxybutyryl CoA | cytosol | - | WP_057646646.1 | -
3 hydroxyacyl CoA dehydratase  3 hydroxybutanoyl CoA | S 3 Hydroxybutyryl CoA ⇌ Crotonoyl-CoA + H2O | cytosol | - | WP_057644307.1 | -
Acetohydroxy acid isomeroreductase | (S)-2-Acetolactate + H+ + NADPH → (R)-2,3-Dihydroxy-3-methylbutanoate + NADP+ | cytosol | 1.1.1.86 | WP_057642754.1 | -
3-ketoacyl-CoA thiolase | 3-Oxohexanoyl-CoA + CoA → Acetyl-CoA + Butanoyl-CoA | cytosol | 2.3.1.9 | WP_057644040.1 or WP_057644386.1 | -
Hydroxymethylglutaryl CoA synthase (ir) | Acetoacetyl-CoA + Acetyl-CoA + H2O → CoA + H+ + Hydroxymethylglutaryl CoA | cytosol | 2.3.3.10 | - | -
3-ketoacyl-CoA thiolase | 3-Oxooctanoyl-CoA + CoA → Acetyl-CoA + Hexanoyl-CoA (n-C6:0CoA) | cytosol | 2.3.1.9 | WP_057644040.1 | -
3-ketoacyl-CoA thiolase | 3-Oxodecanoyl-CoA + CoA → Acetyl-CoA + Octanoyl-CoA (n-C8:0CoA) | cytosol | 2.3.1.9 | WP_057644040.1 | -
3-ketoacyl-CoA thiolase | 3-Oxododecanoyl-CoA + CoA → Acetyl-CoA + Decanoyl-CoA (n-C10:0CoA) | cytosol | 2.3.1.9 | WP_057644040.1 | -
3-ketoacyl-CoA thiolase | 3-Oxotetradecanoyl-CoA + CoA → Acetyl-CoA + Dodecanoyl-CoA (n-C12:0CoA) | cytosol | 2.3.1.9 | WP_057644040.1 | -
3-ketoacyl-CoA thiolase | 3-Oxohexadecanoyl-CoA + CoA → Acetyl-CoA + Tetradecanoyl-CoA (n-C14:0CoA) | cytosol | 2.3.1.9 | WP_057644040.1 | -
Succinyldiaminopimelate transaminase | L-Glutamate + N-Succinyl-2-L-amino-6-oxoheptanedioate → 2-Oxoglutarate + N-Succinyl-LL-2,6-diaminoheptanedioate | cytosol | 2.6.1.17 | WP_057648393.1 | -
Xylose isomerase | D-Fructose → D-Glucose | cytosol | 5.3.1.5 | WP_057649395.1 | -

Genes: WP_057644307.1, WP_057648120.1, WP_057646433.1, WP_057648473.1, WP_057646646.1, WP_057642754.1, WP_057644040.1, WP_057644386.1, WP_057648393.1, WP_057649395.1